Organism: Oryza sativa Japonica Group
Source: MapMan bin assignment (MapMan store resource 541)

Genes assigned to this bin (1):
- LOC4341839 (uncharacterized LOC4341839)

MapMan bin: Protein modification > acetylation > NatC N-terminal acetylase complex > auxiliary component NAA38
Identifier: 18.2.3.3
Parent bin: Protein modification > acetylation > NatC N-terminal acetylase complex
